Selenocysteinyl-tRNA(Sec) biosynthesis in Pulveribacter suum

Class: Aminoacyl-tRNA biosynthesis. Proteins placed by automatic annotation (unreviewed entries).

Sub-pathway: L-seryl-tRNA(Sec) from L-serine and tRNA(Sec)
Step 1 of 1: serine--tRNA ligase (EC 6.1.1.11). Genes: serS (C7H73_05060, A0A2P1NJ38)
  tRNA(Ser) + L-serine + ATP = L-seryl-tRNA(Ser) + AMP + diphosphate + H(+) [RHEA:12292]
  tRNA(Sec) + L-serine + ATP = L-seryl-tRNA(Sec) + AMP + diphosphate + H(+) [RHEA:42580]

Sub-pathway: selenocysteinyl-tRNA(Sec) from L-seryl-tRNA(Sec) (bacterial route)
Step 1 of 1: L-seryl-tRNA(Sec) selenium transferase (EC 2.9.1.1). Genes: selA (C7H73_04980, A0A2P1NJ23)
  L-seryl-tRNA(Sec) + selenophosphate + H(+) = L-selenocysteinyl-tRNA(Sec) + phosphate [RHEA:22728]
